Organism: Solanum lycopersicum
Source: MapMan bin assignment (PLAZA 5.0)

Genes assigned to this bin (1):
- LOC101252860 (uncharacterized LOC101252860)

MapMan bin: Protein biosynthesis > ribosome biogenesis > rRNA biosynthesis > RNA endonuclease (FCF1)
Identifier: 17.1.1.7
Parent bin: Protein biosynthesis > ribosome biogenesis > rRNA biosynthesis
